(S)-allantoin degradation in Devosia riboflavina

Class: Nitrogen metabolism. Proteins placed by automatic annotation (unreviewed entries).

Member: ureidoglycolate lyase (EC 4.3.2.3). Genes: allA (JP75_06460, A0A087M574)
  (S)-ureidoglycolate = urea + glyoxylate [RHEA:11304]
